Organism: Ostreococcus tauri. Proteins placed by automatic annotation (unreviewed entries).

Sub-pathway: phenylpyruvate from prephenate
Step 1 of 1: prephenate dehydratase (EC 4.2.1.51). Genes: OT_ostta01g01230 (A0A090M1Y7)
  prephenate + H(+) = 3-phenylpyruvate + CO2 + H2O [RHEA:21648]

Pathway: L-phenylalanine biosynthesis (amino-acid biosynthesis) in Ostreococcus tauri.
